Organism: Vandammella animalimorsus. Proteins placed by automatic annotation (unreviewed entries).

Other members. Genes: cobA (CK625_11750, A0A2A2ADI1)

Pathway: siroheme biosynthesis (porphyrin-containing compound metabolism) in Vandammella animalimorsus.
